One subsystem of AGORA2 Klebsiella variicola KV321 ZB100000, a genome-scale metabolic model of Klebsiella variicola KV321 ZB100000, version 2.01: 16 reactions and 16 genes.
Reactions are grouped by the subsystem they have in other AGORA2 strains.

reaction | equation | compartment | EC | gene rule | PMID
ATP phosphoribosyltransferase | ATP + 5-Phospho-alpha-D-ribose 1-diphosphate => Diphosphate + 1-(5-Phosphoribosyl)-ATP | cytoplasm | 2.4.2.17 | A4A81_RS08100 | -
phosphoribosyl-ATP pyrophosphatase | Water + 1-(5-Phosphoribosyl)-ATP => proton + Diphosphate + 1-(5-Phosphoribosyl)-AMP | cytoplasm | 3.6.1.31 | A4A81_RS08065 and A4A81_RS08065 | -
phosphoribosyl-AMP cyclohydrolase | Water + 1-(5-Phosphoribosyl)-AMP => 1-(5-Phosphoribosyl)-5-[(5-phosphoribosylamino)methylideneamino]imidazole-4-carboxamide | cytoplasm | 3.5.4.19 | A4A81_RS08065 and A4A81_RS08065 | -
1-(5-phosphoribosyl)-5-[(5-phosphoribosylamino)methylideneamino)imidazole-4-carboxamide isomerase | 1-(5-Phosphoribosyl)-5-[(5-phosphoribosylamino)methylideneamino]imidazole-4-carboxamide <=> 5-[(5-phospho-1-deoxyribulos-1-ylamino)methylideneamino]-1-(5-phosphoribosyl)imidazole-4-carboxamide | cytoplasm | 5.3.1.16 | A4A81_RS08075 | -
Imidazole-glycerol-3-phosphate synthase | L-glutamine + 5-[(5-phospho-1-deoxyribulos-1-ylamino)methylideneamino]-1-(5-phosphoribosyl)imidazole-4-carboxamide => 5-Amino-1-(5-Phospho-D-ribosyl)imidazole-4-carboxamide + D-erythro-1-(Imidazol-4-yl)glycerol 3-phosphate + L-glutamate + proton | cytoplasm | 2.4.2.- | A4A81_RS08080 and A4A81_RS08070 | -
imidazoleglycerol-phosphate dehydratase | D-erythro-1-(Imidazol-4-yl)glycerol 3-phosphate => Water + 3-(Imidazol-4-yl)-2-oxopropyl phosphate | cytoplasm | 4.2.1.19 | A4A81_RS08085 | -
Histidinol-phosphate aminotransferase (EC 2.6.1.9) | 2-Oxoglutarate + L-Histidinol phosphate <=> L-glutamate + 3-(Imidazol-4-yl)-2-oxopropyl phosphate | cytoplasm | 2.6.1.9 | unknown gene and A4A81_RS08090 | -
histidinol-phosphatase | Water + L-Histidinol phosphate => L-Histidinol + hydrogenphosphate | cytoplasm | 3.1.3.15 | A4A81_RS08085 | -
L-histidinol:NAD+ oxidoreductase | L-Histidinol + Nicotinamide adenine dinucleotide <=> proton + L-Histidinal + Nicotinamide adenine dinucleotide - reduced | cytoplasm | - | A4A81_RS08095 | -
L-histidinal:NAD+ oxidoreductase | Water + L-Histidinal + Nicotinamide adenine dinucleotide => 2 proton + L-histidine + Nicotinamide adenine dinucleotide - reduced | cytoplasm | - | A4A81_RS08095 | -
Histidase | L-histidine => Ammonium + Urocanate | cytoplasm | 4.3.1.3 | A4A81_RS19485 | -
Urocanase | Water + Urocanate => 4-Imidazolone-5-propanoate | cytoplasm | 4.2.1.49 | A4A81_RS19490 | -
Imidazolonepropionase | 4-Imidazolone-5-propanoate + Water => N-Formimidoyl-L-glutamate + proton | cytoplasm | 3.5.2.7 | A4A81_RS19505 | -
formimidoylglutamase | N-Formimidoyl-L-glutamate + Water + proton => Formamide + L-glutamate | cytoplasm | 3.5.3.8 | A4A81_RS19500 | -
Imidazole Acetaldeyde Dehydrogenase | Water + imidazole-4-acetaldehyde + Nicotinamide adenine dinucleotide => 2 proton + imidazol-4-ylacetate + Nicotinamide adenine dinucleotide - reduced | cytoplasm | 1.2.1.3 | A4A81_RS17835 or A4A81_RS04090 | -
iad[c] amidohydrolase | Water + Indole-3-acetamide => indole-3-acetate + Ammonium | cytoplasm | 3.5.1.4 | A4A81_RS20175 or A4A81_RS20690 | -

Genes: A4A81_RS08100, A4A81_RS19500, A4A81_RS19485, A4A81_RS08095, A4A81_RS08085, A4A81_RS08090, A4A81_RS08080, A4A81_RS08070, A4A81_RS17835, A4A81_RS04090, A4A81_RS20175, A4A81_RS20690, A4A81_RS19505, A4A81_RS08065, A4A81_RS08075, A4A81_RS19490

Subsystem: Histidine metabolism